Pathway: Styrene degradation - Aerococcus sanguinicola
KEGG pathway asan00643
Organism: Aerococcus sanguinicola (Prokaryotes > Bacteria > Bacilli > Aerococcus)
Genes are placed on KEGG's reference pathway by orthology. The organism may not use every step.
Class: Metabolism > Xenobiotics biodegradation and metabolism

Reactions:
* Acrylamide => Acrylic acid. Acrylic acid + Ammonia <=> Acrylamide + H2O (R05551, EC 3.5.1.4). Catalysed by amidase: AWM72_03980.
* 3-Vinylcatechol => 2-Hydroxy-6-oxoocta-2,4,7-trienoate. 3-Vinylcatechol + Oxygen <=> 2-Hydroxy-6-oxoocta-2,4,7-trienoate (R05404, EC 1.13.11.2). Catalysed by catechol 2,3-dioxygenase: AWM72_04230.
* 2-Phenylacetamide => Phenylacetic acid. 2-Phenylacetamide + H2O <=> Phenylacetic acid + Ammonia (R02540, EC 3.5.1.4). Catalysed by amidase: AWM72_03980.
